5-phospho-alpha-D-ribose 1-diphosphate biosynthesis in Mariprofundus erugo

Class: Metabolic intermediate biosynthesis. Proteins placed by automatic annotation (unreviewed entries).

Sub-pathway: 5-phospho-alpha-D-ribose 1-diphosphate from D-ribose 5-phosphate (route I)
Step 1 of 1: ribose-phosphate diphosphokinase (EC 2.7.6.1). Genes: prs (FEF65_00755, A0A5R9GT22)
  D-ribose 5-phosphate + ATP = 5-phospho-alpha-D-ribose 1-diphosphate + AMP + H(+) [RHEA:15609]
